Pathway: Butanoate metabolism - Methylovirgula ligni
KEGG pathway mlg00650
Organism: Methylovirgula ligni (Prokaryotes > Bacteria > Alphaproteobacteria > Methylovirgula)
Projected from a reference pathway through KEGG orthologs, so not all of it need apply to this organism.
Class: Metabolism > Carbohydrate metabolism

Ketone body biosynthesis, acetyl-CoA => acetoacetate/3-hydroxybutyrate/acetone (module M00088, partly present):
1. Acetyl-CoA <=> Acetoacetyl-CoA. 2 Acetyl-CoA <=> CoA + Acetoacetyl-CoA (R00238, EC 2.3.1.9). Catalysed by acetyl-CoA C-acetyltransferase: CWB41_09215.
2. Acetoacetyl-CoA + Acetyl-CoA => (S)-3-Hydroxy-3-methylglutaryl-CoA. Reaction R01978. No gene is listed for this step.
3. (S)-3-Hydroxy-3-methylglutaryl-CoA => Acetoacetate + Acetyl-CoA. Reaction R01360. No gene is listed for this step.
4. Acetoacetate <=> (R)-3-Hydroxybutanoate. (R)-3-Hydroxybutanoate + NAD+ <=> Acetoacetate + NADH + H+ (R01361, EC 1.1.1.30). Catalysed by 3-hydroxybutyrate dehydrogenase: CWB41_09260.
5. From the product of step 3: Acetoacetate => Acetone. Acetoacetate <=> Acetone + CO2 (R01366, EC 4.1.1.4). Catalysed by acetoacetate decarboxylase: CWB41_08665.

Further reactions:
  Succinate semialdehyde => Succinate. Succinate semialdehyde + NAD+ + H2O <=> Succinate + NADH + H+ (R00713, EC 1.2.1.16). Catalysed by succinate-semialdehyde dehydrogenase / glutarate-semialdehyde dehydrogenase: CWB41_01770, CWB41_08295, gabD (CWB41_10110), CWB41_13260.
  Succinate semialdehyde => Succinate. Succinate semialdehyde + NADP+ + H2O <=> Succinate + NADPH + H+ (R00714, EC 1.2.1.16, 1.2.1.79). Catalysed by succinate-semialdehyde dehydrogenase / glutarate-semialdehyde dehydrogenase: CWB41_01770, CWB41_08295, gabD, CWB41_13260.
  Acetoacetate <=> Acetoacetyl-CoA. Succinyl-CoA + Acetoacetate <=> Succinate + Acetoacetyl-CoA (R00410, EC 2.8.3.5). Catalysed by 3-oxoacid CoA-transferase subunit A: CWB41_01155; 3-oxoacid CoA-transferase subunit B: CWB41_01160.
  Propan-2-ol <=> Acetone. Propan-2-ol + NAD+ <=> Acetone + NADH + H+ (R10703, EC 1.1.1.-). Catalysed by alcohol dehydrogenase: CWB41_10030.
  Succinate <=> Fumarate. Quinone + Succinate <=> Hydroquinone + Fumarate (R02164, EC 1.3.5.1). Catalysed by succinate dehydrogenase flavoprotein subunit: CWB41_02595; succinate dehydrogenase iron-sulfur subunit: CWB41_02590; succinate dehydrogenase cytochrome b subunit: sdhC (CWB41_02605); succinate dehydrogenase membrane anchor subunit: sdhD (CWB41_02600).
  Pyruvate => (S)-2-Acetolactate. (S)-2-Acetolactate + CO2 <=> 2 Pyruvate (R00226, EC 2.2.1.6). Catalysed by acetolactate synthase I/II/III large subunit: CWB41_06545, CWB41_08335; acetolactate synthase I/III small subunit: CWB41_06550.
  (S)-3-Hydroxybutanoyl-CoA <=> Acetoacetyl-CoA. (S)-3-Hydroxybutanoyl-CoA + NADP+ <=> Acetoacetyl-CoA + NADPH + H+ (R01976, EC 1.1.1.157). Catalysed by 3-hydroxybutyryl-CoA dehydrogenase: CWB41_02705.
  (R)-3-Hydroxybutanoyl-CoA <=> Acetoacetyl-CoA. (R)-3-Hydroxybutanoyl-CoA + NADP+ <=> Acetoacetyl-CoA + NADPH + H+ (R01977, EC 1.1.1.36). Catalysed by acetoacetyl-CoA reductase: CWB41_09220.
  (R)-3-Hydroxybutanoyl-CoA <=> Poly-beta-hydroxybutyrate. n (R)-3-Hydroxybutanoyl-CoA <=> Poly-beta-hydroxybutyrate + n CoA (R04254, EC 2.3.1.304). Catalysed by poly[(R)-3-hydroxyalkanoate] polymerase subunit PhaC: CWB41_08635, CWB41_12745.
  Poly-beta-hydroxybutyrate <=> (R)-3-((R)-3-Hydroxybutanoyloxy)butanoate. Poly-beta-hydroxybutyrate + H2O <=> Poly[(R)-3-hydroxybutanoate]x + (R)-3-((R)-3-Hydroxybutanoyloxy)butanoate (R05118, EC 3.1.1.75). Catalysed by poly(3-hydroxybutyrate) depolymerase: CWB41_02460, CWB41_03985.
